Guanine degradation in Paracoccus gahaiensis

Class: Purine metabolism. Proteins placed by automatic annotation (unreviewed entries).

Sub-pathway: xanthine from guanine
Step 1 of 1: guanine deaminase (EC 3.5.4.3). Genes: guaD (FA743_02575, A0A4U0RFP1)
  guanine + H2O + H(+) = xanthine + NH4(+) [RHEA:14665]
